Organism: Candidatus Nitrotoga arctica 6680, genome GCF_918378365.1 (Betaproteobacteria); 1 of 4 orthologous groups of one pathway present.

- TamB, Autotransporter translocation and assembly protein TamB (COG2911): MKZ32_RS05325 (WP_239796311.1, 1294 aa)
Not found in this genome: FhaC (COG2831), Hia (COG5295), EstA (COG5571)

Pathway or system: Type V secretion system.
